EMBL GEMs Oceanospirillum beijerinckii DSM 7166: Sulfur metabolism
Organism: Oceanospirillum beijerinckii DSM 7166
3 reactions and 2 genes.
The model file names no subsystems; reactions are grouped by the subsystem or pathway that their identifiers have in BiGG, VMH, KEGG or MetaCyc, so a group may be only a fragment of its pathway.

1. Adenosine 5'-phosphosulfate reductase; (APSR), EC 1.8.4.10
   Adenosine 5'-phosphosulfate + Reduced thioredoxin → AMP + 2 H+ + Sulfite + Oxidized thioredoxin  (cytosol)
   Genes: WP_028299984.1

2. FMNH2 dependent monooxygenase (FDMOtau)
   Reduced FMN + O2 + Taurine → Aminoacetaldehyde + FMN + H+ + H2O + Sulfite  (cytosol)

3. Aminoacetaldehyde oxidation (ALDD31)
   Aminoacetaldehyde + H2O + NAD+ → Glycine + 2 H+ + NADH  (cytosol)
   Genes: WP_051227509.1

Genes: WP_051227509.1, WP_028299984.1